L-tryptophan degradation via kynurenine pathway in Xiphophorus maculatus

Class: Amino-acid degradation. Proteins placed by automatic annotation (unreviewed entries).

Sub-pathway: L-kynurenine from L-tryptophan
Step 1 of 2: tryptophan 2,3-dioxygenase (EC 1.13.11.11). Genes: TDO2 (M3ZJ80)
  L-tryptophan + O2 = N-formyl-L-kynurenine [RHEA:24536]
Step 2 of 2: arylformamidase (EC 3.5.1.9). Genes: AFMID (M3ZDF1)
  N-formyl-L-kynurenine + H2O = L-kynurenine + formate + H(+) [RHEA:13009]
